NAD(+) biosynthesis in Gossypium barbadense

Class: Cofactor biosynthesis. Proteins placed by automatic annotation (unreviewed entries).

Sub-pathway: iminoaspartate from L-aspartate (oxidase route)
Step 1 of 1: L-aspartate oxidase (EC 1.4.3.16). Genes: ES319_D07G251000v1 (A0A5J5R294), ES319_A07G239300v1 (A0A5J5V7G9)
  L-aspartate + O2 = iminosuccinate + H2O2 [RHEA:25876]

Sub-pathway: nicotinate D-ribonucleotide from nicotinate
Step 1 of 1: nicotinate phosphoribosyltransferase (EC 6.3.4.21). Genes: ES319_A12G074600v1 (A0A2P5X5E8), ES319_D12G097600v1 (A0A5J5NWM4), ES319_D11G212400v1 (A0A5J5PDV7), ES319_A11G204800v1 (A0A5J5TUC2)
  5-phospho-alpha-D-ribose 1-diphosphate + nicotinate + ATP + H2O = nicotinate beta-D-ribonucleotide + ADP + phosphate + diphosphate [RHEA:36163]

Sub-pathway: quinolinate from iminoaspartate
Step 1 of 1: quinolinate synthase (EC 2.5.1.72). Genes: ES319_D07G063200v1 (A0A5J5QQ34), ES319_A07G062800v1 (A0A5J5V0E1)
  iminosuccinate + dihydroxyacetone phosphate = quinolinate + phosphate + 2 H2O + H(+) [RHEA:25888]

Sub-pathway: nicotinate D-ribonucleotide from quinolinate
Step 1 of 1: nicotinate-nucleotide diphosphorylase (carboxylating) (EC 2.4.2.19). Genes: ES319_D01G172900v1 (A0A5J5SPN2), ES319_A01G162100v1 (A0A5J5X0V4)
  nicotinate beta-D-ribonucleotide + CO2 + diphosphate = quinolinate + 5-phospho-alpha-D-ribose 1-diphosphate + 2 H(+) [RHEA:12733]

Sub-pathway: deamido-NAD(+) from nicotinate D-ribonucleotide
Step 1 of 1: nicotinate-nucleotide adenylyltransferase (EC 2.7.7.18); nicotinamide-nucleotide adenylyltransferase (EC 2.7.7.1). Genes: ES319_D08G032800v1 (A0A5J5QFI2), ES319_A08G030000v1 (A0A5J5ULU3)
  nicotinate beta-D-ribonucleotide + ATP + H(+) = deamido-NAD(+) + diphosphate [RHEA:22860]
  beta-nicotinamide D-ribonucleotide + ATP + H(+) = diphosphate + NAD(+) [RHEA:21360]

Sub-pathway: NAD(+) from deamido-NAD(+) (L-Gln route)
Step 1 of 1: NAD(+) synthase (glutamine-hydrolyzing) (EC 6.3.5.1). Genes: ES319_A08G114800v1 (A0A2P5XTY2), ES319_D08G133300v1 (A0A5J5QD96)
  deamido-NAD(+) + L-glutamine + ATP + H2O = L-glutamate + AMP + diphosphate + NAD(+) + H(+) [RHEA:24384]
